# IgSF CAM signaling - Drechmeria coniospora
KEGG pathway dcon04517
Organism: Drechmeria coniospora (Eukaryotes > Fungi > Ascomycetes > Sordariomycetes)
Derived from the reference map by orthology, which does not show that the pathway is active here.

Interactions and regulation (reference wiring, genes placed by orthology):
* Key: -> activation, -| inhibition, => induced expression, =| repressed expression, --- binding, -+- dissociation, ..> indirect effect, -/- lost interaction, ... state change.
* DCS_07000 -> DCS_07805; DCS_00977
* DCS_05981 -> DCS_00977
* DCS_00919 -> DCS_03783 group (DCS_03783, DCS_04037, DCS_08128, DCS_05616, DCS_06156, DCS_05979, DCS_03860) (indirect effect)
* DCS_00262 -> DCS_01579/DCS_08098; DCS_01885 (indirect effect)

Genes:
* DCS_02342 (63714985): (RefSeq) Tubulin alpha chain [K07374]
* DCS_03896 (63716539): (RefSeq) alpha-tubulin [K07374]
* DCS_07035 (63719678): (RefSeq) Tubulin beta chain [K07375]
* DCS_05418 (63718061): (RefSeq) putative GTPase Rho [K04513]
* DCS_08179 (63720822): (RefSeq) hypothetical protein [K04513]
* DCS_07000 (63719643): (RefSeq) ste20-like protein [K04409; EC 2.7.11.1]
* DCS_07805 (63720448): (RefSeq) Cell division control protein 42 [K04393]
* DCS_00977 (63713620): (RefSeq) RacA [K04392]
* DCS_05678 (63718321): (RefSeq) hypothetical protein [K03083; EC 2.7.11.26]
* DCS_00919 (63713562): (RefSeq) hypothetical protein [K23612]
* DCS_04894 (63717537): (RefSeq) myosin type II heavy chain [K10352]
* DCS_05981 (63718624): (RefSeq) hypothetical protein [K07941]
* DCS_05979 (63718622): (RefSeq) Actin-related protein, ARP2 class [K17260]
* DCS_06156 (63718799): (RefSeq) Actin-like protein 3 [K18584]
* DCS_05616 (63718259): (RefSeq) ARP2/3 actin-organizing complex subunit Sop2 [K05757]
* DCS_03860 (63716503): (RefSeq) putative arp2 3 complex 34 kda subunit protein [K05758]
* DCS_08128 (63720771): (RefSeq) ARP2/3 complex 21 kDa subunit [K05756]
* DCS_04037 (63716680): (RefSeq) Actin-related protein 2/3 complex subunit 4 [K05755]
* DCS_03783 (63716426): (RefSeq) ARP2/3 complex protein [K05754]
* DCS_00262 (63712905): (RefSeq) protein kinase C [K02677; EC 2.7.11.13]
* DCS_01579 (63714222): (RefSeq) Mitogen-activated protein kinase HOG1 [K04441; EC 2.7.11.24]
* DCS_08098 (63720741): (RefSeq) hypothetical protein [K04441; EC 2.7.11.24]
* DCS_01885 (63714528): (RefSeq) mitogen activated protein kinase [K04371; EC 2.7.11.24]
* DCS_06523 (63719166): (RefSeq) Serine/threonine-protein kinase domain protein [K06276; EC 2.7.11.1]
* DCS_00998 (63713641): (RefSeq) putative ras superfamily KREV-1 protein [K07836]
* DCS_08097 (63720740): (RefSeq) TRAF-like signal transducer [K03175; EC 2.3.2.27]
